Biosynthesis of protectins

Organism: Sus scrofa
Source: Reactome R-SSC-9018681; GO: long-chain fatty acid biosynthetic process (GO:0042759)

Inferred computationally, by protein orthology, from the curated human pathway; names of forms and residue numbers follow that pathway's proteins.

Evidence (PubMed): 25139562, 28694914, 25359497, 26545300, 24262603

Parent pathway: Biosynthesis of DHA-derived SPMs

Steps, following the curated links (steps without a link are placed after those that make their inputs):

Step 1: LTA4H:Zn2+ hydrolyses 16S,17S-epoxy-DHA to (N)PD1
Equation: 16S,17S-epoxy-DHA + H2O -> (N)PD1
Compartment: cytosol
Catalysed by: LTA4H:Zn2+, epoxide hydrolase activity (EC 3.3.2.10)
Where:
  16S,17S-epoxy-DHA = (16S,17S)-epoxy-(4Z,7Z,10Z,12E,14E,19Z)-docosahexaenoate
  (N)PD1 = protectin D1(1-)
  LTA4H:Zn2+ = complex of LTA4H, Zn2+
Evidence (PubMed): 16424216, 2995393, 12590139
Follows, from another pathway: ALOX15 dehydrogenates 17(S)-Hp-DHA to 16S,17S-epoxy-DHA (in Biosynthesis of DHA-derived SPMs)
Next: step 2

Step 2: CYP1, CYP2 hydroxylate (N)PD1 to 22-OH-(N)PD1
Equation: O2 + H+ + NADPH + (N)PD1 -> H2O + 22-OH-(N)PD1 + NADP+
Compartment: cytosol
Catalysed by: CYP1A1, CYP1A2 [endoplasmic reticulum membrane], monooxygenase activity
Where:
  22-OH-(N)PD1 = 22-hydroxyprotectin D1(1-)
  CYP1A1, CYP1A2 = any of CYP1A1, CYP1A2
Evidence (PubMed): 28694914, 23956430, 25247845, 26545300

Step 3: ALOX15 dehydrogenates 17(R)-Hp-DHA to 17R(16)-epoxy-DHA
Equation: 17(R)-Hp-DHA + NADP+ -> 17R(16)-epoxy-DHA + NADPH
Compartment: cytosol
Catalysed by: ALOX15, arachidonate 15-lipoxygenase activity (EC 1.13.11.33)
Where:
  17(R)-Hp-DHA = (4Z,7Z,10Z,13Z,15E,17R,19Z)-17-hydroperoxydocosahexaenoic acid
  17R(16)-epoxy-DHA = 17R,(16)-epoxy-(4Z,7Z,10Z,13Z,19Z)-docosahexa-4,7,10,13,15,19-enoate
Evidence (PubMed): 21867913
Follows, from another pathway: Ac-PTGS2 dimer oxidises DHA to 17(R)-Hp-DHA (in Biosynthesis of DHA-derived SPMs)
Next: step 4

Step 4: LTA4H:Zn2+ hydrolyses 17R(16)-epoxy-DHA to AT-(N)PD1
Equation: 17R(16)-epoxy-DHA + H2O -> AT-(N)PD1
Compartment: cytosol
Catalysed by: LTA4H:Zn2+, epoxide hydrolase activity (EC 3.3.2.10)
Where:
  AT-(N)PD1 = aspirin-triggered protectin D1(1-)
Evidence (PubMed): 21867913, 2995393

Step 5: ALOX15 oxidises 17(S)-Hp-DHA to PDX
Equation: 17(S)-Hp-DHA + O2 -> PDX
Compartment: cytosol
Catalysed by: ALOX15, arachidonate 15-lipoxygenase activity (EC 1.13.11.33)
Where:
  17(S)-Hp-DHA = (4Z,7Z,10Z,13Z,15E,17S,19Z)-17-hydroperoxydocosahexaenoate
  PDX = (4Z,7Z,10S,11E,13Z,15E,17S,19Z)-10,17-dihydroxydocosahexaenoic acid
Evidence (PubMed): 19818771, 16424216, 12590139
Follows, from another pathway: ALOX15 oxidises DHA to 17(S)-Hp-DHA (in Biosynthesis of DHA-derived SPMs)

Genes (4): ALOX15, CYP1A1, CYP1A2, LTA4H